L-methionine biosynthesis via salvage pathway in Dyadobacter luticola

Class: Amino-acid biosynthesis. Proteins placed by automatic annotation (unreviewed entries).

Other members. Genes: FEN17_00525 (A0A5R9L167)
